L-lysine biosynthesis via DAP pathway in Seinonella peptonophila

Class: Amino-acid biosynthesis. Proteins placed by automatic annotation (unreviewed entries).

Sub-pathway: (S)-tetrahydrodipicolinate from L-aspartate
Step 1 of 4: aspartate kinase (EC 2.7.2.4). Genes: SAMN05444392_101809 (A0A1M4U4U5), SAMN05444392_11547 (A0A1M5AQP4)
  L-aspartate + ATP = 4-phospho-L-aspartate + ADP [RHEA:23776]
Step 2 of 4: aspartate-semialdehyde dehydrogenase (EC 1.2.1.11). Genes: asd (SAMN05444392_11546, A0A1M5ARJ0)
  L-aspartate 4-semialdehyde + phosphate + NADP(+) = 4-phospho-L-aspartate + NADPH + H(+) [RHEA:24284]
Step 3 of 4: 4-hydroxy-tetrahydrodipicolinate synthase (EC 4.3.3.7). Genes: dapA (SAMN05444392_11548, A0A1M5ARN7)
  L-aspartate 4-semialdehyde + pyruvate = (2S,4S)-4-hydroxy-2,3,4,5-tetrahydrodipicolinate + H2O + H(+) [RHEA:34171]
Step 4 of 4: 4-hydroxy-tetrahydrodipicolinate reductase (EC 1.17.1.8). Genes: dapB (SAMN05444392_101149, A0A1M4SUK2)
  (S)-2,3,4,5-tetrahydrodipicolinate + NADP(+) + H2O = (2S,4S)-4-hydroxy-2,3,4,5-tetrahydrodipicolinate + NADPH + H(+) [RHEA:35331]
  (S)-2,3,4,5-tetrahydrodipicolinate + NAD(+) + H2O = (2S,4S)-4-hydroxy-2,3,4,5-tetrahydrodipicolinate + NADH + H(+) [RHEA:35323]

Sub-pathway: LL-2,6-diaminopimelate from (S)-tetrahydrodipicolinate (acetylase route)
Step 1 of 3: tetrahydrodipicolinate N-acetyltransferase (EC 2.3.1.89). Genes: dapH (SAMN05444392_10922, A0A1M4ZFW1)
  (S)-2,3,4,5-tetrahydrodipicolinate + acetyl-CoA + H2O = L-2-acetamido-6-oxoheptanedioate + CoA [RHEA:13085]
Step 3 of 3: N-acetyldiaminopimelate deacetylase (EC 3.5.1.47). Genes: SAMN05444392_10920 (A0A1M4ZF56)
  N-acetyl-(2S,6S)-2,6-diaminopimelate + H2O = (2S,6S)-2,6-diaminopimelate + acetate [RHEA:20405]

Sub-pathway: DL-2,6-diaminopimelate from LL-2,6-diaminopimelate
Step 1 of 1: diaminopimelate epimerase (EC 5.1.1.7). Genes: dapF (SAMN05444392_10266, A0A1M4UXD2)
  (2S,6S)-2,6-diaminopimelate = meso-2,6-diaminopimelate [RHEA:15393]

Sub-pathway: L-lysine from DL-2,6-diaminopimelate
Step 1 of 1: diaminopimelate decarboxylase (EC 4.1.1.20). Genes: lysA (SAMN05444392_101496, A0A1M4TJZ0)
  meso-2,6-diaminopimelate + H(+) = L-lysine + CO2 [RHEA:15101]
